Regulon: Bostr.25219s0341 targets
Species: Boechera stricta
Database: PlantRegMap
Method: promoter motif matches that lie in conserved elements or pass the FunTFBS conservation filter

Targets with a functional binding site (FunTFBS) (66):
Bostr.0124s0133, Bostr.0556s0044, Bostr.0556s0197, Bostr.0568s0045, Bostr.0568s0372, Bostr.0568s0395, Bostr.0597s0089, Bostr.10199s0077, Bostr.10273s0320, Bostr.10273s0321, Bostr.11793s0004, Bostr.11793s0021, Bostr.11793s0036, Bostr.11793s0037, Bostr.13129s0215, Bostr.13129s0353, Bostr.13129s0497, Bostr.13671s0408, Bostr.1460s0015, Bostr.1460s0021, Bostr.1460s0029, Bostr.15654s0011, Bostr.15654s0012, Bostr.15654s0065, Bostr.15697s0157,
Bostr.15774s0223, Bostr.18351s0341, Bostr.18473s0175, Bostr.18473s0194, Bostr.19424s0725, Bostr.20903s0053, Bostr.20903s0101, Bostr.2128s0061, Bostr.22252s0345, Bostr.23794s0054, Bostr.24399s0007, Bostr.24513s0101, Bostr.2570s0258, Bostr.25993s0067, Bostr.26326s0139, Bostr.26527s0050, Bostr.26527s0211, Bostr.26675s0154, Bostr.26675s0233, Bostr.28243s0025, Bostr.28625s0320, Bostr.2902s0062, Bostr.29246s0042, Bostr.29827s0058, Bostr.30057s0024,
Bostr.30275s0185, Bostr.30275s0288, Bostr.3148s0201, Bostr.3359s0020, Bostr.3359s0106, Bostr.3640s0040, Bostr.4825s0017, Bostr.6192s0013, Bostr.6251s0103, Bostr.7128s0016, Bostr.7128s0376, Bostr.7128s0407, Bostr.7365s0062, Bostr.7867s0949, Bostr.7867s1334, Bostr.7903s0136

Targets with a motif in a conserved element (816):
Bostr.0124s0013, Bostr.0124s0014, Bostr.0124s0038, Bostr.0124s0066, Bostr.0124s0138, Bostr.0124s0172, Bostr.0124s0181, Bostr.0556s0004, Bostr.0556s0008, Bostr.0556s0066, Bostr.0556s0067, Bostr.0556s0094, Bostr.0556s0114, Bostr.0556s0115, Bostr.0556s0123, Bostr.0556s0235, Bostr.0556s0320, Bostr.0556s0328, Bostr.0556s0331, Bostr.0556s0348, Bostr.0556s0392, Bostr.0556s0402, Bostr.0556s0414, Bostr.0556s0415, Bostr.0556s0526,
Bostr.0556s0585, Bostr.0556s0682, Bostr.0568s0015, Bostr.0568s0024, Bostr.0568s0068, Bostr.0568s0139, Bostr.0568s0144, Bostr.0568s0146, Bostr.0568s0149, Bostr.0568s0168, Bostr.0568s0254, Bostr.0568s0267, Bostr.0568s0320, Bostr.0568s0338, Bostr.0568s0373, Bostr.0568s0383, Bostr.0568s0400, Bostr.0568s0426, Bostr.0568s0429, Bostr.0568s0439, Bostr.0568s0475, Bostr.0568s0490, Bostr.0568s0509, Bostr.0568s0510, Bostr.0568s0541,
Bostr.0597s0041, Bostr.0597s0098, Bostr.0597s0103, Bostr.0597s0114, Bostr.0597s0120, Bostr.0597s0122, Bostr.0597s0133, Bostr.0597s0171, Bostr.0597s0175, Bostr.0597s0176, Bostr.0697s0021, Bostr.0697s0105, Bostr.0697s0152, Bostr.0697s0153, Bostr.0899s0003, Bostr.10040s0028, Bostr.10040s0029, Bostr.10040s0100, Bostr.10040s0101, Bostr.10040s0104, Bostr.10040s0196, Bostr.10040s0241, Bostr.10040s0256, Bostr.10199s0101, Bostr.10199s0118,
Bostr.10199s0119, Bostr.10199s0140, Bostr.10273s0064, Bostr.10273s0097, Bostr.10273s0168, Bostr.10273s0216, Bostr.10273s0218, Bostr.10273s0279, Bostr.10273s0284, Bostr.10273s0333, Bostr.10273s0360, Bostr.10273s0431, Bostr.10273s0443, Bostr.10273s0462, Bostr.10273s0469, Bostr.10273s0471, Bostr.10273s0479, Bostr.1040s0058, Bostr.10689s0008, Bostr.10689s0042, Bostr.10689s0052, Bostr.10689s0064, Bostr.10689s0080, Bostr.10689s0119, Bostr.10689s0130,
Bostr.11793s0043, Bostr.12302s0083, Bostr.12302s0141, Bostr.12302s0164, Bostr.12659s0002, Bostr.12659s0009, Bostr.12659s0010, Bostr.12659s0029, Bostr.12659s0120, Bostr.12659s0198, Bostr.12659s0212, Bostr.12659s0242, Bostr.12659s0243, Bostr.12659s0284, Bostr.12659s0290, Bostr.12659s0295, Bostr.12659s0302, Bostr.12659s0312, Bostr.12722s0030, Bostr.12722s0036, Bostr.12863s0002, Bostr.13083s0047, Bostr.13083s0066, Bostr.13129s0027, Bostr.13129s0055,
Bostr.13129s0062, Bostr.13129s0074, Bostr.13129s0075, Bostr.13129s0117, Bostr.13129s0155, Bostr.13129s0161, Bostr.13129s0162, Bostr.13129s0163, Bostr.13129s0172, Bostr.13129s0173, Bostr.13129s0255, Bostr.13129s0274, Bostr.13129s0343, Bostr.13129s0362, Bostr.13129s0363, Bostr.13129s0420, Bostr.13129s0483, Bostr.13129s0490, Bostr.13129s0500, Bostr.13158s0140, Bostr.13158s0196, Bostr.13158s0241, Bostr.13158s0263, Bostr.13158s0272, Bostr.13158s0317,
Bostr.13158s0319, Bostr.13158s0353, Bostr.13158s0354, Bostr.13175s0021, Bostr.13175s0031, Bostr.13175s0055, Bostr.13175s0101, Bostr.13208s0005, Bostr.13218s0001, Bostr.13404s0004, Bostr.13671s0048, Bostr.13671s0054, Bostr.13671s0078, Bostr.13671s0082, Bostr.13671s0174, Bostr.13671s0208, Bostr.13671s0242, Bostr.13671s0257, Bostr.13671s0258, Bostr.13671s0313, Bostr.13671s0352, Bostr.13671s0387, Bostr.13671s0427, Bostr.13671s0458, Bostr.13671s0465,
Bostr.14419s0061, Bostr.14419s0062, Bostr.1460s0008, Bostr.1460s0009, Bostr.1460s0022, Bostr.1460s0031, Bostr.1460s0072, Bostr.1460s0110, Bostr.1460s0134, Bostr.1460s0135, Bostr.1460s0156, Bostr.1460s0188, Bostr.1460s0189, Bostr.1460s0194, Bostr.1460s0201, Bostr.15654s0008, Bostr.15697s0013, Bostr.15697s0021, Bostr.15697s0026, Bostr.15697s0051, Bostr.15697s0072, Bostr.15697s0085, Bostr.15697s0088, Bostr.15697s0115, Bostr.15697s0160,
Bostr.15697s0162, Bostr.15697s0186, Bostr.15697s0187, Bostr.15697s0196, Bostr.15697s0229, Bostr.15697s0382, Bostr.15697s0423, Bostr.15697s0450, Bostr.15697s0451, Bostr.15697s0455, Bostr.15774s0039, Bostr.15774s0059, Bostr.15774s0069, Bostr.15774s0239, Bostr.15774s0253, Bostr.15774s0254, Bostr.15860s0005, Bostr.1601s0004, Bostr.16335s0073, Bostr.16335s0074, Bostr.16335s0080, Bostr.17016s0004, Bostr.17584s0010, Bostr.18351s0012, Bostr.18351s0027,
Bostr.18351s0033, Bostr.18351s0034, Bostr.18351s0061, Bostr.18351s0073, Bostr.18351s0118, Bostr.18351s0223, Bostr.18351s0255, Bostr.18351s0257, Bostr.18473s0032, Bostr.18473s0046, Bostr.18473s0051, Bostr.18473s0066, Bostr.18473s0075, Bostr.18473s0089, Bostr.18473s0090, Bostr.18473s0093, Bostr.18473s0101, Bostr.18473s0109, Bostr.18473s0151, Bostr.18473s0166, Bostr.18473s0299, Bostr.18473s0319, Bostr.18473s0334, Bostr.18473s0348, Bostr.18473s0362,
Bostr.19046s0013, Bostr.19046s0026, Bostr.19046s0078, Bostr.19424s0105, Bostr.19424s0120, Bostr.19424s0137, Bostr.19424s0196, Bostr.19424s0200, Bostr.19424s0210, Bostr.19424s0347, Bostr.19424s0351, Bostr.19424s0359, Bostr.19424s0360, Bostr.19424s0361, Bostr.19424s0424, Bostr.19424s0427, Bostr.19424s0450, Bostr.19424s0493, Bostr.19424s0512, Bostr.19424s0513, Bostr.19424s0526, Bostr.19424s0633, Bostr.19424s0660, Bostr.19424s0677, Bostr.19424s0705,
Bostr.19424s0740, Bostr.19424s0788, Bostr.19424s0789, Bostr.19424s0808, Bostr.19424s0829, Bostr.19424s0842, Bostr.19424s0848, Bostr.19424s0851, Bostr.19424s0856, Bostr.19424s0902, Bostr.19424s0916, Bostr.19424s0917, Bostr.19424s0957, Bostr.19424s0969, Bostr.19424s0990, Bostr.19424s0991, Bostr.19424s1028, Bostr.19424s1121, Bostr.19424s1124, Bostr.19424s1131, Bostr.19427s0008, Bostr.19427s0049, Bostr.20041s0002, Bostr.20055s0075, Bostr.20055s0076,
Bostr.20129s0063, Bostr.20129s0066, Bostr.20129s0119, Bostr.20129s0120, Bostr.20129s0172, Bostr.20129s0191, Bostr.20129s0296, Bostr.20129s0304, Bostr.20129s0341, Bostr.20129s0390, Bostr.20129s0445, Bostr.20129s0446, Bostr.20129s0452, Bostr.20129s0495, Bostr.20129s0506, Bostr.20129s0529, Bostr.20129s0533, Bostr.20129s0535, Bostr.20129s0536, Bostr.20129s0538, Bostr.20129s0541, Bostr.2021s0109, Bostr.2021s0123, Bostr.20505s0042, Bostr.20505s0070,
Bostr.20505s0075, Bostr.20505s0080, Bostr.20505s0181, Bostr.20903s0009, Bostr.20903s0010, Bostr.20903s0062, Bostr.20903s0065, Bostr.20903s0106, Bostr.20903s0174, Bostr.20910s0012, Bostr.2128s0040, Bostr.2128s0047, Bostr.2128s0056, Bostr.2128s0154, Bostr.2128s0166, Bostr.2128s0171, Bostr.21942s0016, Bostr.2199s0002, Bostr.2199s0015, Bostr.2199s0018, Bostr.22157s0020, Bostr.22157s0057, Bostr.22157s0083, Bostr.22157s0133, Bostr.22157s0150,
Bostr.22252s0060, Bostr.22252s0077, Bostr.22252s0094, Bostr.22252s0095, Bostr.22252s0107, Bostr.22252s0112, Bostr.22252s0127, Bostr.22252s0164, Bostr.22252s0165, Bostr.22252s0178, Bostr.22252s0189, Bostr.22252s0206, Bostr.22252s0273, Bostr.22252s0274, Bostr.22252s0278, Bostr.22252s0279, Bostr.22252s0288, Bostr.22252s0295, Bostr.22252s0310, Bostr.22252s0322, Bostr.23794s0018, Bostr.23794s0087, Bostr.23794s0115, Bostr.23794s0138, Bostr.23794s0162,
Bostr.23794s0202, Bostr.23794s0203, Bostr.23794s0226, Bostr.23794s0262, Bostr.23794s0266, Bostr.23794s0351, Bostr.23794s0352, Bostr.23794s0353, Bostr.23794s0357, Bostr.23794s0372, Bostr.23794s0422, Bostr.23794s0464, Bostr.23794s0476, Bostr.23794s0525, Bostr.23794s0531, Bostr.23794s0568, Bostr.23794s0569, Bostr.23794s0597, Bostr.23794s0598, Bostr.23794s0607, Bostr.23794s0608, Bostr.23794s0613, Bostr.23794s0649, Bostr.23794s0708, Bostr.23794s0744,
Bostr.24399s0001, Bostr.24399s0014, Bostr.24399s0036, Bostr.24399s0070, Bostr.24513s0048, Bostr.24513s0049, Bostr.24513s0112, Bostr.24513s0128, Bostr.24513s0132, Bostr.24513s0153, Bostr.24513s0224, Bostr.25219s0003, Bostr.25219s0094, Bostr.25219s0113, Bostr.25219s0117, Bostr.25219s0120, Bostr.25219s0124, Bostr.25219s0258, Bostr.25219s0262, Bostr.25219s0276, Bostr.25219s0299, Bostr.25219s0309, Bostr.25219s0336, Bostr.25219s0337, Bostr.25219s0341,
Bostr.25219s0344, Bostr.25219s0383, Bostr.25219s0386, Bostr.25219s0509, Bostr.25219s0510, Bostr.25219s0511, Bostr.25219s0555, Bostr.25460s0003, Bostr.25463s0102, Bostr.25463s0156, Bostr.25463s0247, Bostr.25463s0354, Bostr.25463s0394, Bostr.25494s0034, Bostr.25494s0035, Bostr.25542s0018, Bostr.25542s0035, Bostr.25542s0036, Bostr.25542s0123, Bostr.25542s0160, Bostr.25542s0177, Bostr.25542s0230, Bostr.25570s0023, Bostr.2570s0005, Bostr.2570s0053,
Bostr.2570s0055, Bostr.2570s0067, Bostr.2570s0095, Bostr.2570s0123, Bostr.2570s0220, Bostr.2570s0241, Bostr.2570s0244, Bostr.2570s0249, Bostr.25993s0004, Bostr.25993s0060, Bostr.25993s0070, Bostr.25993s0077, Bostr.25993s0174, Bostr.25993s0223, Bostr.25993s0224, Bostr.25993s0243, Bostr.25993s0274, Bostr.25993s0289, Bostr.25993s0293, Bostr.25993s0321, Bostr.25993s0366, Bostr.25993s0367, Bostr.25993s0371, Bostr.25993s0372, Bostr.25993s0443,
Bostr.25993s0444, Bostr.25993s0461, Bostr.25993s0466, Bostr.25993s0506, Bostr.25993s0510, Bostr.25993s0570, Bostr.2618s0012, Bostr.2618s0027, Bostr.2618s0031, Bostr.2618s0041, Bostr.26326s0041, Bostr.26326s0073, Bostr.26326s0094, Bostr.26326s0104, Bostr.26527s0040, Bostr.26527s0041, Bostr.26527s0081, Bostr.26527s0082, Bostr.26527s0131, Bostr.26527s0163, Bostr.26527s0205, Bostr.26527s0336, Bostr.26527s0353, Bostr.26527s0391, Bostr.26527s0430,
Bostr.26527s0473, Bostr.26527s0474, Bostr.26613s0009, Bostr.26675s0004, Bostr.26675s0037, Bostr.26675s0039, Bostr.26675s0059, Bostr.26675s0060, Bostr.26675s0122, Bostr.26675s0124, Bostr.26675s0193, Bostr.26675s0217, Bostr.26675s0313, Bostr.26675s0346, Bostr.26675s0384, Bostr.26675s0436, Bostr.26675s0437, Bostr.26833s0073, Bostr.26833s0088, Bostr.26833s0134, Bostr.26833s0153, Bostr.26833s0215, Bostr.26833s0260, Bostr.26833s0304, Bostr.26833s0338,
Bostr.26833s0361, Bostr.26833s0399, Bostr.26833s0406, Bostr.26833s0509, Bostr.26833s0527, Bostr.26833s0528, Bostr.26833s0587, Bostr.26833s0609, Bostr.26833s0650, Bostr.26833s0697, Bostr.26833s0707, Bostr.26833s0712, Bostr.26833s0736, Bostr.26833s0737, Bostr.26833s0789, Bostr.26833s0864, Bostr.26833s0900, Bostr.26833s0938, Bostr.26959s0005, Bostr.26959s0157, Bostr.26959s0162, Bostr.26959s0173, Bostr.26959s0186, Bostr.26959s0231, Bostr.26959s0233,
Bostr.26959s0267, Bostr.26959s0404, Bostr.26959s0405, Bostr.26959s0417, Bostr.26959s0435, Bostr.27895s0050, Bostr.27895s0074, Bostr.27895s0164, Bostr.27991s0063, Bostr.27991s0078, Bostr.28243s0005, Bostr.28243s0060, Bostr.28243s0062, Bostr.28625s0032, Bostr.28625s0149, Bostr.28625s0178, Bostr.28625s0179, Bostr.28625s0190, Bostr.28625s0269, Bostr.28625s0292, Bostr.28625s0293, Bostr.28625s0295, Bostr.28625s0297, Bostr.28625s0314, Bostr.28625s0319,
Bostr.28794s0016, Bostr.2902s0034, Bostr.2902s0156, Bostr.2902s0162, Bostr.2902s0165, Bostr.2902s0231, Bostr.2902s0356, Bostr.2902s0362, Bostr.2902s0364, Bostr.2902s0366, Bostr.2902s0367, Bostr.2902s0372, Bostr.29044s0040, Bostr.29044s0055, Bostr.29044s0089, Bostr.29223s0007, Bostr.29223s0040, Bostr.29223s0046, Bostr.29223s0050, Bostr.29223s0082, Bostr.29223s0101, Bostr.29223s0102, Bostr.29223s0112, Bostr.29223s0127, Bostr.29223s0136,
Bostr.29223s0145, Bostr.29246s0007, Bostr.29344s0001, Bostr.29344s0006, Bostr.29827s0034, Bostr.29827s0051, Bostr.29827s0082, Bostr.29827s0105, Bostr.29827s0122, Bostr.29827s0150, Bostr.29827s0159, Bostr.29827s0198, Bostr.29827s0237, Bostr.2983s0110, Bostr.2983s0144, Bostr.2983s0150, Bostr.2983s0172, Bostr.2983s0205, Bostr.30057s0063, Bostr.30275s0023, Bostr.30275s0061, Bostr.30275s0162, Bostr.30275s0240, Bostr.30275s0262, Bostr.30275s0317,
Bostr.30275s0416, Bostr.30275s0421, Bostr.30275s0475, Bostr.30275s0476, Bostr.3148s0011, Bostr.3148s0037, Bostr.3148s0124, Bostr.3148s0142, Bostr.3148s0258, Bostr.3148s0269, Bostr.3148s0270, Bostr.3279s0017, Bostr.3288s0025, Bostr.3288s0052, Bostr.3288s0053, Bostr.3288s0082, Bostr.3288s0168, Bostr.3288s0169, Bostr.3288s0214, Bostr.3359s0030, Bostr.3359s0042, Bostr.3359s0110, Bostr.3359s0134, Bostr.3359s0164, Bostr.3359s0165,
Bostr.3640s0004, Bostr.3640s0014, Bostr.3640s0029, Bostr.3640s0049, Bostr.3640s0050, Bostr.3640s0088, Bostr.3640s0100, Bostr.3640s0115, Bostr.3640s0166, Bostr.3640s0179, Bostr.3877s0058, Bostr.3877s0063, Bostr.4201s0001, Bostr.4824s0045, Bostr.4824s0054, Bostr.4824s0055, Bostr.4824s0062, Bostr.4824s0069, Bostr.4824s0071, Bostr.4825s0015, Bostr.5022s0010, Bostr.5022s0038, Bostr.5022s0039, Bostr.5022s0068, Bostr.5022s0107,
Bostr.5022s0108, Bostr.5022s0125, Bostr.5022s0131, Bostr.5325s0009, Bostr.5325s0030, Bostr.5325s0043, Bostr.5325s0105, Bostr.5325s0111, Bostr.5763s0014, Bostr.5763s0034, Bostr.5763s0055, Bostr.6192s0010, Bostr.6251s0051, Bostr.6251s0057, Bostr.6251s0120, Bostr.6251s0127, Bostr.6251s0161, Bostr.6758s0024, Bostr.6758s0047, Bostr.6758s0075, Bostr.6769s0006, Bostr.6864s0036, Bostr.6864s0045, Bostr.6864s0066, Bostr.6864s0069,
Bostr.6864s0128, Bostr.6864s0138, Bostr.6864s0165, Bostr.6864s0169, Bostr.6864s0196, Bostr.6864s0233, Bostr.6864s0239, Bostr.7128s0021, Bostr.7128s0024, Bostr.7128s0025, Bostr.7128s0034, Bostr.7128s0066, Bostr.7128s0129, Bostr.7128s0130, Bostr.7128s0138, Bostr.7128s0153, Bostr.7128s0164, Bostr.7128s0217, Bostr.7128s0238, Bostr.7128s0251, Bostr.7128s0252, Bostr.7128s0258, Bostr.7128s0270, Bostr.7128s0277, Bostr.7128s0278,
Bostr.7128s0363, Bostr.7128s0457, Bostr.7128s0461, Bostr.7128s0477, Bostr.7128s0552, Bostr.7128s0576, Bostr.7128s0590, Bostr.7128s0595, Bostr.7128s0606, Bostr.7128s0607, Bostr.7128s0691, Bostr.7200s0024, Bostr.7200s0061, Bostr.7305s0031, Bostr.7305s0083, Bostr.7365s0046, Bostr.7365s0055, Bostr.7365s0057, Bostr.7867s0006, Bostr.7867s0149, Bostr.7867s0160, Bostr.7867s0208, Bostr.7867s0212, Bostr.7867s0232, Bostr.7867s0418,
Bostr.7867s0470, Bostr.7867s0478, Bostr.7867s0489, Bostr.7867s0513, Bostr.7867s0532, Bostr.7867s0575, Bostr.7867s0608, Bostr.7867s0633, Bostr.7867s0634, Bostr.7867s0653, Bostr.7867s0828, Bostr.7867s0830, Bostr.7867s0831, Bostr.7867s0844, Bostr.7867s0927, Bostr.7867s0931, Bostr.7867s0942, Bostr.7867s0943, Bostr.7867s0975, Bostr.7867s0976, Bostr.7867s0977, Bostr.7867s0988, Bostr.7867s1034, Bostr.7867s1036, Bostr.7867s1135,
Bostr.7867s1139, Bostr.7867s1157, Bostr.7867s1209, Bostr.7867s1251, Bostr.7867s1261, Bostr.7867s1272, Bostr.7867s1299, Bostr.7867s1330, Bostr.7867s1393, Bostr.7867s1398, Bostr.7867s1403, Bostr.7867s1406, Bostr.7867s1407, Bostr.7867s1423, Bostr.7867s1509, Bostr.7867s1597, Bostr.7903s0005, Bostr.7903s0030, Bostr.7903s0062, Bostr.7903s0063, Bostr.7903s0069, Bostr.7903s0070, Bostr.7903s0072, Bostr.7903s0078, Bostr.7903s0144,
Bostr.7903s0159, Bostr.7903s0176, Bostr.7921s0001, Bostr.8705s0001, Bostr.8819s0014, Bostr.8819s0058, Bostr.9017s0012, Bostr.9345s0008, Bostr.9345s0019, Bostr.9345s0043, Bostr.9345s0051, Bostr.9345s0057, Bostr.9345s0064, Bostr.9345s0065, Bostr.9638s0022, Bostr.9686s0005
